Coenzyme F0 biosynthesis in Allostreptomyces psammosilenae

Class: Cofactor biosynthesis. Proteins placed by automatic annotation (unreviewed entries).

Member: 5-amino-6-(D-ribitylamino)uracil--L-tyrosine 4-hydroxyphenyl transferase (EC 2.5.1.147); 7,8-didemethyl-8-hydroxy-5-deazariboflavin synthase (EC 4.3.1.32). Genes: FHU37_004784 (A0A853A057)
  5-amino-6-(D-ribitylamino)uracil + L-tyrosine + S-adenosyl-L-methionine = 5-amino-5-(4-hydroxybenzyl)-6-(D-ribitylimino)-5,6-dihydrouracil + 2-iminoacetate + 5'-deoxyadenosine + L-methionine + H(+) [RHEA:55200]
  5-amino-5-(4-hydroxybenzyl)-6-(D-ribitylimino)-5,6-dihydrouracil + S-adenosyl-L-methionine = 7,8-didemethyl-8-hydroxy-5-deazariboflavin + 5'-deoxyadenosine + L-methionine + NH4(+) + H(+) [RHEA:55204]
